Flowering under drought stress

Organism: Oryza brachyantha
Source: Plant Reactome R-OBR-9928785

Inferred computationally, by protein orthology, from the curated rice pathway; names of forms and residue numbers follow that pathway's proteins.

Parent pathway: Responses to stimuli: abiotic stimuli and stresses
Child pathways:
- Severe drought
- Mild drought

Participating genes (sub-pathways included) (15): LOC102709569, LOC102709849, LOC102712226, LOC102712282, LOC102716816, LOC102721294, OB01G29580, OB01G29600, OB02G40680, OB03G24740, OB06G16510, OB06G19770, OB09G24570, OB10G18000, OB11G12700